Tetrahydrofolate interconversion in Aspergillus calidoustus

Class: One-carbon metabolism. Proteins placed by automatic annotation (unreviewed entries).

Member: glycine hydroxymethyltransferase (EC 2.1.2.1). Genes: ASPCAL01098 (A0A0U5C288), ASPCAL10609 (A0A0U5CCM7)
  (6R)-5,10-methylene-5,6,7,8-tetrahydrofolate + glycine + H2O = (6S)-5,6,7,8-tetrahydrofolate + L-serine [RHEA:15481]
Other members. Genes: ASPCAL02701 (A0A0U5CN66), ASPCAL01022 (A0A0U5FWK2), ASPCAL10547 (A0A0U5G9Y5)
